1-deoxy-D-xylulose 5-phosphate biosynthesis in Aurantimicrobium photophilum

Class: Metabolic intermediate biosynthesis. Proteins placed by automatic annotation (unreviewed entries).

Sub-pathway: 1-deoxy-D-xylulose 5-phosphate from D-glyceraldehyde 3-phosphate and pyruvate
Step 1 of 1: 1-deoxy-D-xylulose-5-phosphate synthase (EC 2.2.1.7). Genes: dxs (AURMO_00763, A0A2Z3RXX2)
  D-glyceraldehyde 3-phosphate + pyruvate + H(+) = 1-deoxy-D-xylulose 5-phosphate + CO2 [RHEA:12605]
